One subsystem of ecModel_batch (Yeast-Species-GEMs, ec_Lachancea_fermentati_GEM), a genome-scale metabolic model of Lachancea fermentati: 109 reactions and 50 genes.

- adenosine + ATP => ADP + AMP + H+ in the cytoplasm. adenosine kinase (EC 2.7.1.20), encoded by ADO1.
- AMP + H+ + H2O => ammonium + IMP in the cytoplasm. adenosine monophosphate deaminase (EC 3.5.4.6), encoded by AMD1.
- H2O + IMP => phosphoribosyl-formamido-carboxamide in the cytoplasm. inosine monophosphate cyclohydrolase (reversible) (EC 2.1.2.3, 3.5.4.10), encoded by ADE16 or ADE17.
- phosphoribosyl-formamido-carboxamide => H2O + IMP in the cytoplasm. inosine monophosphate cyclohydrolase (EC 2.1.2.3, 3.5.4.10), encoded by ADE16 or ADE17.
- H2O + IMP + 3.3347e-07 prot_A0A1G4MG38 => inosine + phosphate in the cytoplasm. 5'-nucleotidase (IMP) (No1), encoded by ISN1.
- inosine + phosphate + 2.3343e-06 prot_A0A1G4M7T2 => alpha-D-ribose 1-phosphate(2-) + hypoxanthine in the cytoplasm. inosine phosphorylase (No1), encoded by PNP1.
- alpha-D-ribose 1-phosphate(2-) => pmet_r_0907 in the cytoplasm. phosphopentomutase (arm), encoded by PGM1 or PGM2 or PRM15.
- 1.7361 prot_A0A1G4ML24 + pmet_r_0907 => ribose-5-phosphate in the cytoplasm. phosphopentomutase (No1), encoded by PGM1.
- ATP + ribose-5-phosphate => AMP + H+ + PRPP in the cytoplasm. phosphoribosylpyrophosphate synthetase (EC 2.7.6.1), encoded by (PRS1 and PRS2) or (PRS1 and PRS3) or (PRS1 and PRS4) or (PRS2 and PRS5) or (PRS4 and PRS5).
- adenine + PRPP => AMP + diphosphate in the cytoplasm. adenine phosphoribosyltransferase (EC 2.4.2.7), encoded by APT1.
- guanine + PRPP => diphosphate + GMP in the cytoplasm. guanine phosphoribosyltransferase (EC 2.4.2.8), encoded by HPT1.
- ATP + GMP => ADP + GDP in the cytoplasm. guanylate kinase (EC 2.7.4.8), encoded by GUK1.
- dATP + GMP => dADP + GDP in the cytoplasm. guanylate kinase (GMP:dATP) (EC 2.7.4.8), encoded by GUK1.
- dADP + GDP => dATP + GMP in the cytoplasm. guanylate kinase (GMP:dATP) (reversible) (EC 2.7.4.8), encoded by GUK1.
- ATP + dADP + 1.0522e-06 prot_A0A1G4MJ57 => ADP + dATP in the cytoplasm. nucleoside diphosphate kinase (No1), encoded by YNK1.
- hypoxanthine + PRPP => diphosphate + IMP in the cytoplasm. hypoxanthine phosphoribosyltransferase (Hypoxanthine) (EC 2.4.2.8), encoded by HPT1.
- GTP + IMP + L-aspartate + 5.0505e-05 prot_A0A1G4MJ83 => adenylo-succinate + GDP + 2 H+ + phosphate in the cytoplasm. adenylosuccinate synthase (No1), encoded by ADE12.
- adenylo-succinate + 3.7037e-05 prot_A0A1G4M812 => AMP + fumarate in the cytoplasm. adenylosuccinate lyase (No1), encoded by ADE13.
- AMP + fumarate + 9.5785e-05 prot_A0A1G4M812 => adenylo-succinate in the cytoplasm. adenylosuccinate lyase (reversible) (No1), encoded by ADE13.
- H2O + IMP + NAD + 0.00011292 prot_A0A1G4M6D9 => H+ + NADH + xanthosine-5-phosphate in the cytoplasm. IMP dehydrogenase (No1), no gene assigned.
- ATP + H2O + L-glutamine + xanthosine-5-phosphate => AMP + diphosphate + GMP + 2 H+ + L-glutamate in the cytoplasm. GMP synthase (EC 6.3.5.2), encoded by GUA1.
- H2O + L-glutamine + PRPP + 9.7982e-05 prot_A0A1G4MEC1 => 5-phosphoribosylamine + diphosphate + L-glutamate in the cytoplasm. phosphoribosylpyrophosphate amidotransferase (No1), encoded by ADE4.
- 5-phosphoribosylamine + ATP + L-glycine => 5-phospho-ribosyl-glycineamide + ADP + H+ + phosphate in the cytoplasm. phosphoribosylglycinamidine synthetase (EC 6.3.3.1, 6.3.4.13), encoded by ADE5,7.
- 10-formyl-THF + 5-phospho-ribosyl-glycineamide => 5'-phosphoribosyl-N-formylglycineamide + H+ + THF in the cytoplasm. glycinamide ribotide transformylase (EC 2.1.2.2), encoded by ADE8.
- 5'-phosphoribosyl-N-formylglycineamide + ATP + H2O + L-glutamine => 5'-phosphoribosyl-N-formylglycineamidine + ADP + H+ + L-glutamate + phosphate in the cytoplasm. 5'-phosphoribosylformyl glycinamidine synthetase (EC 6.3.5.3), encoded by ADE6.
- 5'-phosphoribosyl-N-formylglycineamidine + ATP => 5'-phosphoribosyl-5-aminoimidazole + ADP + 2 H+ + phosphate in the cytoplasm. phopshoribosylaminoimidazole synthetase (EC 6.3.3.1, 6.3.4.13), encoded by ADE5,7.
- 5'-phosphoribosyl-5-aminoimidazole + ATP + CO2 + H2O + 6.9444e-06 prot_A0A1G4MEW3 => ADP + H+ + phosphate + phosphoribosyl-carboxy-aminoimidazole in the cytoplasm. phosphoribosylaminoimidazole-carboxylase (No1), encoded by ADE2.
- ATP + L-aspartate + phosphoribosyl-carboxy-aminoimidazole => 5'-phosphoribosyl-4-(N-succinocarboxamide)-5-aminoimidazole + ADP + H+ + phosphate in the cytoplasm. phosphoribosyl amino imidazolesuccinocarbozamide synthetase (EC 6.3.2.6), encoded by ADE1.
- 5'-phosphoribosyl-4-(N-succinocarboxamide)-5-aminoimidazole + 3.7037e-05 prot_A0A1G4M812 => AICAR + fumarate in the cytoplasm. adenylosuccinate lyase (AICAR) (No1), encoded by ADE13.
- 10-formyl-THF + AICAR => phosphoribosyl-formamido-carboxamide + THF in the cytoplasm. phosphoribosylaminoimidazolecarboxamide formyltransferase (EC 2.1.2.3, 3.5.4.10), encoded by ADE16 or ADE17.
- phosphoribosyl-formamido-carboxamide + THF => 10-formyl-THF + AICAR in the cytoplasm. phosphoribosylaminoimidazolecarboxamide formyltransferase (reversible) (EC 2.1.2.3, 3.5.4.10), encoded by ADE16 or ADE17.
- ribose-5-phosphate => pmet_r_0907_REV in the cytoplasm. phosphopentomutase (reversible) (arm), encoded by PGM1 or PGM2 or PRM15.
- 1.7361 prot_A0A1G4ML24 + pmet_r_0907_REV => alpha-D-ribose 1-phosphate(2-) in the cytoplasm. phosphopentomutase (reversible) (No1), encoded by PGM1.
- alpha-D-ribose 1-phosphate(2-) + guanine + 1.7581e-06 prot_A0A1G4M7T2 => guanosine + phosphate in the cytoplasm. guanosine phosphorylase (reversible) (No1), encoded by PNP1.
- guanosine + phosphate + 4.7081e-06 prot_A0A1G4M7T2 => alpha-D-ribose 1-phosphate(2-) + guanine in the cytoplasm. guanosine phosphorylase (No1), encoded by PNP1.
- alpha-D-ribose 1-phosphate(2-) + hypoxanthine + 2.1872e-06 prot_A0A1G4M7T2 => inosine + phosphate in the cytoplasm. inosine phosphorylase (reversible) (No1), encoded by PNP1.
- guanine + H+ + H2O => 9H-xanthine + ammonium in the cytoplasm. guanine deaminase (EC 3.5.4.3), encoded by GUD1.
- 1.7361 prot_A0A1G4MHQ5 + pmet_r_0907_REV => alpha-D-ribose 1-phosphate(2-) in the cytoplasm. phosphopentomutase (reversible) (No2), encoded by PRM15.
- pmet_r_0907 + 1.7361 prot_A0A1G4MHQ5 => ribose-5-phosphate in the cytoplasm. phosphopentomutase (No2), encoded by PRM15.
- ATP => 3',5'-cyclic AMP + diphosphate in the cytoplasm. adenylate cyclase (EC 4.6.1.1), encoded by CYR1.
- 3',5'-cyclic AMP + H2O => pmet_r_0033 in the cytoplasm. 3',5'-cyclic-nucleotide phosphodiesterase (arm), encoded by PDE1 or PDE2.
- pmet_r_0033 + 1.3228e-05 prot_A0A1G4MGC0 => AMP + H+ in the cytoplasm. 3',5'-cyclic-nucleotide phosphodiesterase (No1), encoded by PDE1.
- pmet_r_0033 + 1.3228e-05 prot_A0A1G4MC70 => AMP + H+ in the cytoplasm. 3',5'-cyclic-nucleotide phosphodiesterase (No2), encoded by PDE2.
- ADP + ATP + H+ => P(1),P(4)-bis(5'-adenosyl) tetraphosphate + phosphate in the cytoplasm. ATP adenylyltransferase (EC 2.7.7.5, 2.7.7.53), encoded by APA2.
- ADP + GTP + H+ => P1-(5'-adenosyl),P4-(5'-guanosyl) tetraphosphate + phosphate in the cytoplasm. ATP adenylyltransferase (EC 2.7.7.5, 2.7.7.53), encoded by APA1.
- GDP + GTP + H+ => P(1),P(4)-bis(5'-guanosyl) tetraphosphate + phosphate in the cytoplasm. ATP adenylyltransferase (EC 2.7.7.5, 2.7.7.53), encoded by APA1.
- ATP [cytoplasm] + H2O [cytoplasm] => ADP [cytoplasm] + H+ [extracellular] + phosphate [cytoplasm]. ATPase, cytosolic (EC 3.6.1.5, 3.6.3.6), encoded by YND1.
- ADP + H2O => AMP + H+ + phosphate in the cytoplasm. nucleoside diphosphatase (EC 3.6.1.5), encoded by YND1.
- GDP + H2O => GMP + H+ + phosphate in the cytoplasm. nucleoside diphosphatase (EC 3.6.1.5), encoded by YND1.
- H2O + UDP => H+ + phosphate + UMP in the cytoplasm. nucleoside diphosphatase (EC 3.6.1.5), encoded by YND1.
- GTP + H2O => GDP + H+ + phosphate in the cytoplasm. nucleoside triphosphatase (EC 3.6.1.5), encoded by FUN12 or DNM1 or YND1.
- ADP + H+ + sulphate => 5'-adenylyl sulfate + phosphate in the cytoplasm. sulfate adenylyltransferase (ADP) (EC 2.7.7.5, 2.7.7.53), encoded by APA1.
- 5'-adenylyl sulfate + ATP + 6.3131e-05 prot_A0A1G4MKQ4 => 3'-phospho-5'-adenylyl sulfate + ADP + H+ in the cytoplasm. adenylyl-sulfate kinase (No1), encoded by MET14.
- 2 H+ + H2O + ureidoglycolic acid => 2 ammonium + CO2 + glyoxylate in the cytoplasm. ureidoglycolate hydrolase (EC 4.3.2.3), encoded by DAL3 or A0A1G4MEP6_LACFM.
- 3',5'-cyclic dAMP + H2O + 1.3228e-05 prot_A0A1G4MC70 => dAMP + H+ in the cytoplasm. 3',5'-cyclic-nucleotide phosphodiesterase (No1), encoded by PDE2.
- 3',5'-cyclic IMP + H2O + 1.3228e-05 prot_A0A1G4MC70 => H+ + IMP in the cytoplasm. 3',5'-cyclic-nucleotide phosphodiesterase (No1), encoded by PDE2.
- 3',5'-cyclic GMP + H2O + 1.3228e-05 prot_A0A1G4MC70 => GMP + H+ in the cytoplasm. 3',5'-cyclic-nucleotide phosphodiesterase (No1), encoded by PDE2.
- 3',5'-cyclic CMP + H2O + 1.3228e-05 prot_A0A1G4MC70 => CMP + H+ in the cytoplasm. 3',5'-cyclic-nucleotide phosphodiesterase (No1), encoded by PDE2.
- adenine + H+ + H2O + 5.0505e-05 prot_A0A1G4MJV1 => ammonium + hypoxanthine in the cytoplasm. adenine deaminase (No1), encoded by AAH1.
- adenosine + H+ + H2O + 5.0505e-05 prot_A0A1G4MJV1 => ammonium + inosine in the cytoplasm. adenosine deaminase (No1), encoded by AAH1.
- AMP + ATP => pmet_r_0148 in the cytoplasm. adenylate kinase (arm), encoded by FAP7 or ADK1.
- pmet_r_0148 + 5.5556e-06 prot_A0A1G4M7N3 => 2 ADP in the cytoplasm. adenylate kinase (No1), encoded by FAP7.
- pmet_r_0148 + 5.5556e-06 prot_A0A1G4MJL6 => 2 ADP in the cytoplasm. adenylate kinase (No2), encoded by ADK1.
- 2'-deoxyadenosine + H+ + H2O + 5.0505e-05 prot_A0A1G4MJV1 => 2'-deoxyinosine + ammonium in the cytoplasm. deoxyadenosine deaminase (No1), encoded by AAH1.
- ATP + dTDP + 2.0886e-05 prot_A0A1G4MJ57 => ADP + dTTP in the cytoplasm. nucleoside diphosphate kinase (No1), encoded by YNK1.
- ATP + GDP + 1.0522e-06 prot_A0A1G4MJ57 => ADP + GTP in the cytoplasm. nucleoside diphosphate kinase (No1), encoded by YNK1.
- ATP + UDP + 1.0522e-06 prot_A0A1G4MJ57 => ADP + UTP in the cytoplasm. nucleoside-diphosphate kinase (ATP:UDP) (No1), encoded by YNK1.
- H2O + UTP => H+ + phosphate + UDP in the cytoplasm. nucleoside triphosphatase (EC 3.6.1.5), encoded by YND1.
- nicotinamide ribose + phosphate + 4.9603e-06 prot_A0A1G4M704 + 4.9603e-06 prot_A0A1G4M7T2 + 4.9603e-06 prot_A0A1G4MGL1 => alpha-D-ribose 1-phosphate(2-) + H+ + nicotinamide in the cytoplasm. purine-nucleoside phosphorylase (No1), encoded by URH1 and MEU1 and PNP1.
- ADP + H+ + phosphoenolpyruvate + 1.1973e-06 prot_A0A1G4MCB7 => ATP + pyruvate in the cytoplasm. pyruvate kinase (No1), encoded by PYK2.
- ADP + TRX1 => pmet_r_0974 in the cytoplasm. ribonucleotide reductase (arm), encoded by RNR1 or RNR3 or RNR2.
- pmet_r_0974 + 0.00095785 prot_A0A1G4MHP5 => dADP + H2O + TRX1 disulphide in the cytoplasm. ribonucleotide reductase (No1), encoded by RNR1.
- pmet_r_0974 + 0.00095785 prot_A0A1G4M737 => dADP + H2O + TRX1 disulphide in the cytoplasm. ribonucleotide reductase (No2), encoded by RNR2.
- ADP + TRX1 => pmet_r_0975 in the nucleus. ribonucleotide reductase (arm), encoded by RNR1 or RNR3 or RNR2.
- 0.00095785 prot_A0A1G4MHP5 [cytoplasm] + pmet_r_0975 [nucleus] => dADP [nucleus] + H2O [nucleus] + TRX1 disulphide [nucleus]. ribonucleotide reductase (No1), encoded by RNR1.
- 0.00095785 prot_A0A1G4M737 [cytoplasm] + pmet_r_0975 [nucleus] => dADP [nucleus] + H2O [nucleus] + TRX1 disulphide [nucleus]. ribonucleotide reductase (No2), encoded by RNR2.
- CDP + TRX1 => pmet_r_0977 in the nucleus. ribonucleotide reductase (arm), encoded by RNR1 or RNR3 or RNR2.
- 0.00095785 prot_A0A1G4MHP5 [cytoplasm] + pmet_r_0977 [nucleus] => dCDP [nucleus] + H2O [nucleus] + TRX1 disulphide [nucleus]. ribonucleotide reductase (No1), encoded by RNR1.
- 0.00095785 prot_A0A1G4M737 [cytoplasm] + pmet_r_0977 [nucleus] => dCDP [nucleus] + H2O [nucleus] + TRX1 disulphide [nucleus]. ribonucleotide reductase (No2), encoded by RNR2.
- GDP + TRX1 => pmet_r_0978 in the cytoplasm. ribonucleotide reductase (arm), encoded by RNR1 or RNR3 or RNR2.
- 0.00095785 prot_A0A1G4MHP5 + pmet_r_0978 => dGDP + H2O + TRX1 disulphide in the cytoplasm. ribonucleotide reductase (No1), encoded by RNR1.
- ADP + dGDP => ATP + dGMP in the cytoplasm. deoxyguanylate kinase (dGMP:ATP) (reversible) (EC 2.7.4.8), encoded by GUK1.
- ATP + dGMP => ADP + dGDP in the cytoplasm. deoxyguanylate kinase (dGMP:ATP) (EC 2.7.4.8), encoded by GUK1.
- ATP + dGDP + 1.0522e-06 prot_A0A1G4MJ57 => ADP + dGTP in the cytoplasm. nucleoside diphosphate kinase (No1), encoded by YNK1.
- 0.00095785 prot_A0A1G4M737 + pmet_r_0978 => dGDP + H2O + TRX1 disulphide in the cytoplasm. ribonucleotide reductase (No2), encoded by RNR2.
- GDP + TRX1 => pmet_r_0979 in the nucleus. ribonucleotide reductase (arm), encoded by RNR1 or RNR3 or RNR2.
- 0.00095785 prot_A0A1G4MHP5 [cytoplasm] + pmet_r_0979 [nucleus] => dGDP [nucleus] + H2O [nucleus] + TRX1 disulphide [nucleus]. ribonucleotide reductase (No1), encoded by RNR1.
- 0.00095785 prot_A0A1G4M737 [cytoplasm] + pmet_r_0979 [nucleus] => dGDP [nucleus] + H2O [nucleus] + TRX1 disulphide [nucleus]. ribonucleotide reductase (No2), encoded by RNR2.
- ATP + H+ + sulphate + 1.1384e-05 prot_A0A1G4M6Z8 => 5'-adenylyl sulfate + diphosphate in the cytoplasm. sulfate adenylyltransferase (No1), encoded by MET3.
- allantoin + H2O => allantoate + H+ in the cytoplasm. allantoinase, reaction (EC 3.5.2.5), encoded by DAL1.
- allantoate + H+ => allantoin + H2O in the cytoplasm. allantoinase, reaction (reversible) (EC 3.5.2.5), encoded by DAL1.
- CDP + H2O => CMP + H+ + phosphate in the cytoplasm. nucleoside diphosphatase (EC 3.6.1.5), encoded by YND1.
- H2O + IDP => H+ + IMP + phosphate in the cytoplasm. nucleoside diphosphatase (EC 3.6.1.5), encoded by YND1.
- CTP + H2O => CDP + H+ + phosphate in the cytoplasm. nucleoside triphosphatase (EC 3.6.1.5), encoded by YND1.
- ATP + CDP + 1.0522e-06 prot_A0A1G4MJ57 => ADP + CTP in the cytoplasm. nucleoside diphosphate kinase (No1), encoded by YNK1.
- CDP + TRX1 => pmet_r_0976 in the cytoplasm. ribonucleotide reductase (arm), encoded by RNR1 or RNR3 or RNR2.
- 0.00095785 prot_A0A1G4MHP5 + pmet_r_0976 => dCDP + H2O + TRX1 disulphide in the cytoplasm. ribonucleotide reductase (No1), encoded by RNR1.
- ATP + dCDP + 1.0522e-06 prot_A0A1G4MJ57 => ADP + dCTP in the cytoplasm. nucleoside diphosphate kinase (No1), encoded by YNK1.
- 0.00095785 prot_A0A1G4M737 + pmet_r_0976 => dCDP + H2O + TRX1 disulphide in the cytoplasm. ribonucleotide reductase (No2), encoded by RNR2.
- H2O + ITP => H+ + IDP + phosphate in the cytoplasm. nucleoside triphosphatase (EC 3.6.1.5), encoded by YND1.
- ATP + IDP + 1.0522e-06 prot_A0A1G4MJ57 => ADP + ITP in the cytoplasm. nucleoside diphosphate kinase (No1), encoded by YNK1.
- ATP + dIDP + 1.0522e-06 prot_A0A1G4MJ57 => ADP + dITP in the cytoplasm. nucleoside diphosphate kinase (No1), encoded by YNK1.
- ADP + dITP + 2.0886e-05 prot_A0A1G4MJ57 => ATP + dIDP in the cytoplasm. nucleoside diphosphate kinase (reversible) (No1), encoded by YNK1.
- ATP + dUDP + 1.0522e-06 prot_A0A1G4MJ57 => ADP + dUTP in the cytoplasm. nucleoside diphosphate kinase (No1), encoded by YNK1.
- ADP + dUTP + 2.0886e-05 prot_A0A1G4MJ57 => ATP + dUDP in the cytoplasm. nucleoside diphosphate kinase (reversible) (No1), encoded by YNK1.
- D-glucose 6-phosphate + 2.13101e-05 prot_A0A1G4ML24 => D-glucose 1-phosphate in the cytoplasm. phosphoglucomutase (No1), encoded by PGM1.
- D-glucose 1-phosphate + 1.7361 prot_A0A1G4ML24 => D-glucose 6-phosphate in the cytoplasm. phosphoglucomutase (reversible) (No1), encoded by PGM1.
- guanosine [mitochondrion] + phosphate [mitochondrion] + 4.7081e-06 prot_A0A1G4M7T2 [cytoplasm] => alpha-D-ribose 1-phosphate(2-) [mitochondrion] + guanine [mitochondrion]. guanosine phosphorylase (No1), encoded by PNP1.
- alpha-D-ribose 1-phosphate(2-) [mitochondrion] + guanine [mitochondrion] + 1.7581e-06 prot_A0A1G4M7T2 [cytoplasm] => guanosine [mitochondrion] + phosphate [mitochondrion]. guanosine phosphorylase (reversible) (No1), encoded by PNP1.

Subsystem: Purine metabolism